Mannan Metabolism in Photobacterium profundum SS9
Subsystem of EMBL GEMs Photobacterium profundum SS9, a genome-scale metabolic model of Photobacterium profundum SS9. It holds 3 reactions and 1 gene.
The model file names no subsystems; reactions are grouped by the subsystem or pathway that their identifiers have in BiGG, VMH, KEGG or MetaCyc, so a group may be only a fragment of its pathway.

1. Mannase
   H2O + Mannotetraose -> D-Mannose + Mannotriose (beta-1,4)  (cytosol)
   Genes: WP_011217267.1

2. Mannase
   H2O + Mannotriose (beta-1,4) -> D-Mannose + Mannobiose (beta-1,4)  (cytosol)
   Genes: WP_011217267.1

3. Mannase
   H2O + Mannobiose (beta-1,4) -> 2 D-Mannose  (cytosol)
   Genes: WP_011217267.1